# Enterococcus gallinarum FDAARGOS_728

Carbohydrate-active enzymes of this genome, by CAZy family (locus or protein name [GenBank protein]).
Taxonomy ID: 1353
Lineage: cellular organisms; Bacteria; Bacillati; Bacillota; Bacilli; Lactobacillales; Enterococcaceae; Enterococcus
Glycoside Hydrolases (GH) in 89 proteins; GlycosylTransferases (GT) in 24 proteins; Polysaccharide Lyases (PL) in 1 proteins; Carbohydrate Esterases (CE) in 5 proteins; Carbohydrate-Binding Modules (CBM) in 11 proteins

GH1 (16): FOC36_06685 [QGR81895.1]; FOC36_10300 [QGR82563.1]; FOC36_05020 [QGR81584.1]; FOC36_13065 [QGR83048.1]; FOC36_11925 [QGR82861.1]; FOC36_05025 (AscB) [QGR81585.1]; FOC36_10050 [QGR82518.1]; FOC36_11900 [QGR82856.1]; FOC36_07575 [QGR82062.1]; FOC36_11535 [QGR82786.1]; FOC36_00345 [QGR80728.1]; FOC36_13040 [QGR83043.1]; FOC36_13545 [QGR83141.1]; FOC36_10505 [QGR82600.1]; FOC36_01675 [QGR80962.1]; FOC36_10260 [QGR82556.1]
GH2 (3): FOC36_13490 [QGR83130.1]; FOC36_07445 [QGR82037.1]; FOC36_07795 [QGR82099.1]
GH3 (3): FOC36_13035 [QGR83042.1]; FOC36_06135 [QGR81790.1]; FOC36_09350 [QGR82387.1]
GH4 (2): FOC36_02375 [QGR83545.1]; FOC36_05030 [QGR81586.1]
GH13 (3): FOC36_08520 [QGR82231.1]; FOC36_04310 [QGR81450.1]; FOC36_08125 [QGR82162.1]
GH18 (2): FOC36_07945 [QGR83588.1]; FOC36_07950 [QGR82127.1]
GH20 (2): FOC36_13000 [QGR83035.1]; FOC36_12985 [QGR83621.1]
GH23 (1): FOC36_00980 [QGR80830.1]
GH25 (1): FOC36_00140 [QGR80690.1]
GH28 (1): FOC36_02445 [QGR81104.1]
GH29 (3): FOC36_12990 [QGR83033.1]; FOC36_09055 [QGR82330.1]; FOC36_13010 [QGR83037.1]
GH30 (1): FOC36_02360 [QGR81089.1]
GH31 (2): FOC36_10665 [QGR82626.1]; FOC36_10660 [QGR82625.1]
GH32 (1): FOC36_06550 [QGR81871.1]
GH33 (1): FOC36_10330 [QGR83607.1]
GH35 (3): FOC36_04525 [QGR81492.1]; FOC36_00270 [QGR80715.1]; FOC36_04915 [QGR81563.1]
GH36 (3): FOC36_06390 [QGR81839.1]; FOC36_06090 [QGR81781.1]; FOC36_10525 [QGR82604.1]
GH38 (3): FOC36_06305 [QGR81823.1]; FOC36_13970 [QGR83214.1]; FOC36_13030 [QGR83041.1]
GH42 (3): FOC36_04920 [QGR81564.1]; FOC36_06385 [QGR81838.1]; FOC36_00835 [QGR80802.1]
GH43 (4): FOC36_08895 [QGR82302.1]; FOC36_08890 [QGR82301.1]; FOC36_08875 [QGR82298.1]; FOC36_13495 [QGR83131.1]
GH51 (2): FOC36_08885 [QGR82300.1]; FOC36_07790 (fragment) [QGR83587.1]
GH65 (3): FOC36_11495 [QGR82778.1]; FOC36_07470 [QGR82042.1]; FOC36_12590 [QGR82958.1]
GH66 (1): FOC36_08515 [QGR82230.1]
GH73 (2): FOC36_02555 [QGR81124.1]; FOC36_03035 [QGR81210.1]
GH73+CBM50 (3): FOC36_03475 [QGR81292.1]; FOC36_05985 [QGR81763.1]; FOC36_11575 [QGR82794.1]
GH73+CBM50+CBM50+CBM50+CBM50+CBM50 (1): FOC36_12210 [QGR82888.1]
GH76 (1): FOC36_07495 [QGR82046.1]
GH78 (1): FOC36_13425 [QGR83117.1]
GH88 (1): FOC36_08595 [QGR82244.1]
GH92 (1): FOC36_06320 [QGR81826.1]
GH94 (1): FOC36_09345 [QGR82386.1]
GH95 (1): FOC36_07785 [QGR82098.1]
GH105 (2): FOC36_07825 [QGR82105.1]; FOC36_11605 [QGR82798.1]
GH113 (1): FOC36_10550 [QGR82608.1]
GH125 (2): FOC36_07490 [QGR82045.1]; FOC36_06310 [QGR81824.1]
GH130 (1): FOC36_08115 [QGR82160.1]
GH154 (1): FOC36_09905 (fragment) [QGR82492.1]
GH170 (3): FOC36_09215 [QGR82361.1]; FOC36_03400 [QGR81277.1]; FOC36_05595 [QGR81695.1]
GT2 (5): FOC36_05910 [QGR81753.1]; FOC36_01535 [QGR80936.1]; FOC36_08175 [QGR82171.1]; FOC36_05900 [QGR81751.1]; FOC36_07315 [QGR82014.1]
GT4 (4): FOC36_01485 [QGR80927.1]; FOC36_01480 [QGR80926.1]; FOC36_04780 [QGR81538.1]; FOC36_04775 [QGR81537.1]
GT5 (1): FOC36_01800 (GlgA) [QGR80984.1]
GT8 (1): FOC36_11940 [QGR82864.1]
GT26 (1): FOC36_01470 [QGR83535.1]
GT28 (1): FOC36_15650 (MurG) [QGR83523.1]
GT32 (1): FOC36_14985 [QGR83401.1]
GT35 (1): FOC36_01805 (GlgP) [QGR80985.1]
GT51 (3): FOC36_03505 [QGR81298.1]; FOC36_12250 [QGR82896.1]; FOC36_05135 [QGR81606.1]
GT108 (1): FOC36_08120 [QGR82161.1]
GT111 (1): FOC36_05920 [QGR83568.1]
GT119 (4): FOC36_04260 [QGR81440.1]; FOC36_03140 [QGR81227.1]; FOC36_12680 [QGR82975.1]; FOC36_03145 [QGR81228.1]
PL12 (1): FOC36_08575 [QGR82240.1]
CE4 (2): FOC36_11165 [QGR82712.1]; FOC36_08840 (fragment) [QGR82291.1]
CE7 (2): FOC36_09360 [QGR82389.1]; FOC36_10510 [QGR82601.1]
CE9 (1): FOC36_02520 (NagA) [QGR81118.1]
CBM34+GH13 (1): FOC36_13565 [QGR83145.1]
CBM48+GH13 (2): FOC36_01785 (GlgB) [QGR83541.1]; FOC36_11530 (PulA) [QGR82785.1]
CBM50 (4): FOC36_01060 [QGR80846.1]; FOC36_07390 [QGR82027.1]; FOC36_02900 [QGR81186.1]; FOC36_14375 [QGR83290.1]